IP6 and IP7 transport between cytosol and nucleus

Organism: Schizosaccharomyces pombe
Source: Reactome R-SPO-1855229; GO: myo-inositol phosphate transport (GO:0033271)

Inferred computationally, by protein orthology, from the curated human pathway; names of forms and residue numbers follow that pathway's proteins.

PMID: 17412958, 11502751

Parent pathway: Inositol phosphate metabolism

Steps (the source gives no order):

(1) IP6 transports from the cytosol to the nucleus
Inputs: IP6 [cytosol]
Outputs: IP6 [nucleoplasm]
Catalyst: Nuclear Pore Complex (NPC) [nuclear envelope], narrow pore channel activity
Where:
  IP6 = myo-inositol hexakisphosphate(12-)
  Nuclear Pore Complex (NPC) = complex of 8 sbp1, 16 seh1, 16 amo1, 8 Ghost homologue of NUP153, 8 nup189(1-863), 32 Nup93 complex, 16 Ghost homologue of NUP210, 16 nup184, 48 RAE1, 8 Ghost homologue of AAAS, 32 Nup107-160 complex, 32 cut11, 32 nup82, 8 Ghost homologue of NUP214, 32 nup61, 16 alm1, 16 Ghost homologue of POM121, 32 Nup62 Complex
  Nup93 complex = complex of mug87, nup40, nup186, NUP155 (SPAC890.06)
  Nup107-160 complex = complex of SEC13, nup120, seh1, nup189(1-880), NUP43 (SPAC1A6.02), NUP107, NUP37 (SPAC4F10.18), nup131, NUP85
  Nup62 Complex = complex of nsp1, nup44, nup45
PMID: 11502751
Follows, from another pathway: 5-PP-IP5 is dephosphorylated to IP6 by NUDT(1) in the cytosol (in Synthesis of pyrophosphates in the cytosol); 1/3 PP-IP5 is dephosphorylated to IP6 by NUDT(1) in the cytosol (in Synthesis of pyrophosphates in the cytosol)
Leads on, in another pathway, to: IP6 is phosphorylated to 5-PP-IP5 by IP6K1/2 in the nucleus (in Synthesis of IPs in the nucleus)

(2) 1/3-PP-IP5 transports from the cytosol to the nucleus
Inputs: 1/3-PP-IP5 [cytosol]
Outputs: 1/3-PP-IP5 [nucleoplasm]
Catalyst: Nuclear Pore Complex (NPC) [nuclear envelope], narrow pore channel activity
Where:
  1/3-PP-IP5 = any of 1-PP-IP5, 3-PP-IP5
  1-PP-IP5 = 1-diphospho-1D-myo-inositol 2,3,4,5,6-pentakisphosphate(13-)
  3-PP-IP5 = 3-diphospho-1D-myo-inositol 1,2,4,5,6-pentakisphosphate(13-)
PMID: 17412958, 11502751
Follows, from another pathway: IP6 is phosphorylated to 1-PP-IP5 by PPIP5K1/2 in the cytosol (in Synthesis of pyrophosphates in the cytosol); (PP)2-IP4 is dephosphorylated to 1/3-PP-IP5 by NUDT(1) in the cytosol (in Synthesis of pyrophosphates in the cytosol)
Leads on, in another pathway, to: 1-PP-IP5 is phosphorylated to 1,5-(PP)2-IP4 by IP6K1/2 in the nucleus (in Synthesis of IPs in the nucleus)

Members (24): SPAC1A6.02, SPAC4F10.18, SPAC890.06, alm1, amo1, cut11, mug87, nsp1, nup107, nup120, nup131, nup184, nup186, nup189, nup40, nup44, nup45, nup61, nup82, nup85, rae1, sbp1, sec13, seh1